Tetrahydrofolate biosynthesis in Clohesyomyces aquaticus

Class: Cofactor biosynthesis. Proteins placed by automatic annotation (unreviewed entries).

Sub-pathway: 4-aminobenzoate from chorismate
Step 1 of 2: aminodeoxychorismate synthase (EC 2.6.1.85). Genes: BCR34DRAFT_566616 (A0A1Y1ZJV7)
  chorismate + L-glutamine = 4-amino-4-deoxychorismate + L-glutamate [RHEA:11672]

Not placed at a step:
Other members. Genes: BCR34DRAFT_594974 (A0A1Y1Y1I4), BCR34DRAFT_618914 (A0A1Y1YNS4), BCR34DRAFT_340616 (A0A1Y1ZKG8)
